Menaquinone biosynthesis in Enteractinococcus helveticum

Class: Quinol/quinone metabolism. Proteins placed by automatic annotation (unreviewed entries).

Sub-pathway: menaquinol from 1,4-dihydroxy-2-naphthoate
Step 1 of 2: 1,4-dihydroxy-2-naphthoate polyprenyltransferase (EC 2.5.1.74). Genes: menA (A6F49_14995, A0A1B7LVZ2)
  an all-trans-polyprenyl diphosphate + 1,4-dihydroxy-2-naphthoate + H(+) = a 2-demethylmenaquinol + CO2 + diphosphate [RHEA:26478]
Step 2 of 2: demethylmenaquinone methyltransferase (EC 2.1.1.163). Genes: menG (A6F49_05695, A0A1B7M262)
  a 2-demethylmenaquinol + S-adenosyl-L-methionine = a menaquinol + S-adenosyl-L-homocysteine + H(+) [RHEA:42640]

Not placed at a step:
Member: o-succinylbenzoate synthase (EC 4.2.1.113). Genes: menC (A6F49_15040, A0A1B7LVY2)
  (1R,6R)-6-hydroxy-2-succinyl-cyclohexa-2,4-diene-1-carboxylate = 2-succinylbenzoate + H2O [RHEA:10196]
Member: 2-succinyl-5-enolpyruvyl-6-hydroxy-3-cyclohexene-1-carboxylic-acid synthase (EC 2.2.1.9). Genes: menD (A6F49_15045, A0A1B7LW02)
  isochorismate + 2-oxoglutarate + H(+) = 5-enolpyruvoyl-6-hydroxy-2-succinyl-cyclohex-3-ene-1-carboxylate + CO2 [RHEA:25593]
Member: 1,4-dihydroxy-2-naphthoyl-CoA synthase (EC 4.1.3.36). Genes: menB (A6F49_15005, A0A1B7LVW8)
  2-succinylbenzoyl-CoA + H(+) = 1,4-dihydroxy-2-naphthoyl-CoA + H2O [RHEA:26562]
